# RNA processing > RNA modification > tRNA methylation > tRNA adenosine-methyltransferase (TRM13)

Organism: Lupinus albus
Source: MapMan bin assignment (PLAZA 5.0)

Genes assigned to this bin (1):
- Lalb_Chr17g0338451

Identifier: 16.5.7.12
Parent bin: RNA processing > RNA modification > tRNA methylation
